Polypeptide chain elongation in Niveomyces insectorum RCEF 264

Class: Protein biosynthesis. Proteins placed by automatic annotation (unreviewed entries).

Member. Genes: SPI_00127 (A0A162JF01)
  ATP + H2O = ADP + phosphate + H(+) [RHEA:13065]
Other members. Genes: MEF1 (SPI_08529, A0A162IC55)
